One subsystem of EMBL GEMs Legionella lansingensis DSM 19556 ATCC 49751, a genome-scale metabolic model of Legionella lansingensis DSM 19556 ATCC 49751: 4 reactions and 5 genes.
The model file names no subsystems; reactions are grouped by the subsystem or pathway that their identifiers have in BiGG, VMH, KEGG or MetaCyc, so a group may be only a fragment of its pathway.

- NAD+ + R R 2 3 Butanediol <=> H+ + NADH + R Acetoin in the cytosol. R R  butanediol dehydrogenase (EC 1.1.1.4), encoded by WP_051546140.1.
- NAD+ + R Acetoin => H+ + NADH + Diacetyl in the cytosol. Acetoin dehydrogenase (EC 1.1.1.303), encoded by WP_028372703.1.
- NADP+ + R Acetoin => H+ + NADPH + Diacetyl in the cytosol. Acetoin dehydrogenase, encoded by WP_028372703.1.
- CO2 + H2O <=> H+ + Bicarbonate in the cytosol. HCO3 equilibration reaction (EC 4.2.1.1), encoded by WP_028372547.1 or WP_028373268.1 or WP_028373481.1 (can also be spontaneous).

Genes: WP_028372703.1, WP_051546140.1, WP_028372547.1, WP_028373268.1, WP_028373481.1

Subsystem: Butanoate metabolism